# Vitamin B6 metabolism - Xiphophorus couchianus (Monterrey platyfish)
KEGG pathway xco00750
Organism: Xiphophorus couchianus (Monterrey platyfish) (Eukaryotes > Animals > Fishes > other Teleostei)
Projected from a reference pathway through KEGG orthologs, so not all of it need apply to this organism.
Class: Metabolism > Metabolism of cofactors and vitamins

Reactions
  2-Oxo-3-hydroxy-4-phosphobutanoate <=> O-Phospho-4-hydroxy-L-threonine. O-Phospho-4-hydroxy-L-threonine + 2-Oxoglutarate <=> 2-Oxo-3-hydroxy-4-phosphobutanoate + L-Glutamate (R05085, EC 2.6.1.52). Catalysed by phosphoserine aminotransferase: psat1 (114154731).
  Pyridoxine phosphate => Pyridoxal phosphate. Pyridoxine phosphate + Oxygen <=> Hydrogen peroxide + Pyridoxal phosphate (R00278, EC 1.4.3.5). Catalysed by pyridoxamine 5'-phosphate oxidase: pnpo (114152240).
  Pyridoxal => Pyridoxal phosphate. ATP + Pyridoxal <=> ADP + Pyridoxal phosphate (R00174, EC 2.7.1.35). Catalysed by pyridoxine kinase: 114138240, 114148106.
  Pyridoxal phosphate => Pyridoxal. Pyridoxal phosphate + H2O <=> Pyridoxal + Orthophosphate (R00173, EC 3.1.3.74). Catalysed by pyridoxal phosphatase: pdxp (114154665); pyridoxal phosphate phosphatase PHOSPHO2: phospho2 (114143791).
  Pyridoxal => 4-Pyridoxate. Pyridoxal + Oxygen + H2O <=> 4-Pyridoxate + Hydrogen peroxide (R01709, EC 1.2.3.1). Catalysed by aldehyde oxidase: aox6 (114140277).
  Pyridoxine <=> Pyridoxal. Pyridoxine + Oxygen <=> Pyridoxal + Hydrogen peroxide (R01711, EC 1.4.3.5). Catalysed by pyridoxamine 5'-phosphate oxidase: pnpo.
  Pyridoxine => Pyridoxine phosphate. ATP + Pyridoxine <=> ADP + Pyridoxine phosphate (R01909, EC 2.7.1.35). Catalysed by pyridoxine kinase: 114138240, 114148106.
  Pyridoxine phosphate => Pyridoxine. Pyridoxine + Orthophosphate <=> Pyridoxine phosphate + H2O (R01911, EC 3.1.3.74). Catalysed by pyridoxal phosphatase: pdxp; pyridoxal phosphate phosphatase PHOSPHO2: phospho2.
  Pyridoxamine phosphate => Pyridoxal phosphate. Pyridoxamine phosphate + H2O + Oxygen <=> Pyridoxal phosphate + Ammonia + Hydrogen peroxide (R00277, EC 1.4.3.5). Catalysed by pyridoxamine 5'-phosphate oxidase: pnpo.
  Pyridoxamine <=> Pyridoxal. Pyridoxamine + H2O + Oxygen <=> Pyridoxal + Ammonia + Hydrogen peroxide (R01710, EC 1.4.3.5). Catalysed by pyridoxamine 5'-phosphate oxidase: pnpo.
  Pyridoxamine => Pyridoxamine phosphate. ATP + Pyridoxamine <=> ADP + Pyridoxamine phosphate (R02493, EC 2.7.1.35). Catalysed by pyridoxine kinase: 114138240, 114148106.
  Pyridoxamine phosphate => Pyridoxamine. Pyridoxamine + Orthophosphate <=> Pyridoxamine phosphate + H2O (R02494, EC 3.1.3.74). Catalysed by pyridoxal phosphatase: pdxp; pyridoxal phosphate phosphatase PHOSPHO2: phospho2.
